AMP biosynthesis via de novo pathway in Pomatorhinus ruficollis

Class: Purine metabolism. Proteins placed by automatic annotation (unreviewed entries).

Sub-pathway: AMP from IMP
Step 1 of 2: adenylosuccinate synthase (EC 6.3.4.4). Genes: Adss (PORRUF_R07836, A0A7L4IYB0)
  IMP + L-aspartate + GTP = N(6)-(1,2-dicarboxyethyl)-AMP + GDP + phosphate + 2 H(+) [RHEA:15753]
Step 2 of 2: adenylosuccinate lyase (EC 4.3.2.2). Genes: Adsl (PORRUF_R09704, A0A7L4IK24)
  (2S)-2-[5-amino-1-(5-phospho-beta-D-ribosyl)imidazole-4-carboxamido]succinate = 5-amino-1-(5-phospho-beta-D-ribosyl)imidazole-4-carboxamide + fumarate [RHEA:23920]
  N(6)-(1,2-dicarboxyethyl)-AMP = fumarate + AMP [RHEA:16853]
